Galactose metabolism in Sporisorium scitamineum

Class: Carbohydrate metabolism. Proteins placed by automatic annotation (unreviewed entries).

Member: UDP-glucose--hexose-1-phosphate uridylyltransferase (EC 2.7.7.12). Genes: SSCI48170.1 (A0A0F7RW30)
  alpha-D-galactose 1-phosphate + UDP-alpha-D-glucose = alpha-D-glucose 1-phosphate + UDP-alpha-D-galactose [RHEA:13989]
Member: UDP-glucose 4-epimerase (EC 5.1.3.2). Genes: SSCI33280.1 (A0A0F7RU54)
  UDP-alpha-D-glucose = UDP-alpha-D-galactose [RHEA:22168]
